Thiamine metabolism - Pseudomonas sediminis
KEGG pathway psej00730
Organism: Pseudomonas sediminis (Prokaryotes > Bacteria > other Gammaproteobacteria > Pseudomonas)
Projected from a reference pathway through KEGG orthologs, so not all of it need apply to this organism.
Class: Metabolism > Metabolism of cofactors and vitamins

[Thiamine biosynthesis, prokaryotes, AIR (+ DXP/glycine) => TMP/TPP (module M00895, partly present)]
1) Sulfur-carrier protein => Adenylyl-[sulfur-carrier protein]. Reaction R07459. No gene is listed for this step.
2) Adenylyl-[sulfur-carrier protein] => Thiocarboxy-[sulfur-carrier protein]. [Enzyme]-S-sulfanylcysteine + Adenylyl-[sulfur-carrier protein] + Reduced acceptor <=> AMP + Thiocarboxy-[sulfur-carrier protein] + [Enzyme]-cysteine + Acceptor (R07461, EC 2.8.1.4). Catalysed by tRNA uracil 4-sulfurtransferase: thiI (HNQ25_03965).
3) New starting compound: Glycine => Iminoglycine. Glycine + Oxygen <=> Iminoglycine + Hydrogen peroxide (R07463, EC 1.4.3.19). Catalysed by glycine oxidase: thiO (HNQ25_19425).
4) 1-Deoxy-D-xylulose 5-phosphate + Iminoglycine + Thiocarboxy-[sulfur-carrier protein] => 2-[(2R,5Z)-2-Carboxy-4-methylthiazol-5(2H)-ylidene]ethyl phosphate. 1-Deoxy-D-xylulose 5-phosphate + Iminoglycine + Thiocarboxy-[sulfur-carrier protein] <=> 2-[(2R,5Z)-2-Carboxy-4-methylthiazol-5(2H)-ylidene]ethyl phosphate + Sulfur-carrier protein + 2 H2O (R10247, EC 2.8.1.10). Catalysed by thiazole synthase: HNQ25_03835.
5) 2-[(2R,5Z)-2-Carboxy-4-methylthiazol-5(2H)-ylidene]ethyl phosphate => 2-(2-Carboxy-4-methylthiazol-5-yl)ethyl phosphate. Reaction R09977. No gene is listed for this step.
6) New starting compound: Aminoimidazole ribotide => 4-Amino-2-methyl-5-(phosphooxymethyl)pyrimidine. Aminoimidazole ribotide + S-Adenosyl-L-methionine <=> 4-Amino-2-methyl-5-(phosphooxymethyl)pyrimidine + 5'-Deoxyadenosine + L-Methionine + Formate + CO (R03472, EC 4.1.99.17). Catalysed by phosphomethylpyrimidine synthase: thiC (HNQ25_21310).
7) 4-Amino-2-methyl-5-(phosphooxymethyl)pyrimidine => 4-Amino-5-hydroxymethyl-2-methylpyrimidine diphosphate. ATP + 4-Amino-2-methyl-5-(phosphooxymethyl)pyrimidine <=> ADP + 4-Amino-5-hydroxymethyl-2-methylpyrimidine diphosphate (R04509, EC 2.7.4.7). Catalysed by hydroxymethylpyrimidine/phosphomethylpyrimidine kinase: HNQ25_05755.
8) 4-Amino-5-hydroxymethyl-2-methylpyrimidine diphosphate + 2-(2-Carboxy-4-methylthiazol-5-yl)ethyl phosphate => Thiamin monophosphate. 4-Amino-5-hydroxymethyl-2-methylpyrimidine diphosphate + 2-(2-Carboxy-4-methylthiazol-5-yl)ethyl phosphate <=> Thiamin monophosphate + Diphosphate + CO2 (R10712, EC 2.5.1.3). Catalysed by thiamine-phosphate pyrophosphorylase: HNQ25_05750.
9) Thiamin monophosphate => Thiamin diphosphate. ATP + Thiamin monophosphate <=> ADP + Thiamin diphosphate (R00617, EC 2.7.4.16). Catalysed by thiamine-monophosphate kinase: thiL (HNQ25_05185).

[Thiamine salvage pathway, HMP/HET => TMP (module M00899, partly present)]
1) 5-(2-Hydroxyethyl)-4-methylthiazole => 4-Methyl-5-(2-phosphooxyethyl)thiazole. Reaction R04448. No gene is listed for this step.
2) New starting compound: 4-Amino-5-hydroxymethyl-2-methylpyrimidine => 4-Amino-2-methyl-5-(phosphooxymethyl)pyrimidine. ATP + 4-Amino-5-hydroxymethyl-2-methylpyrimidine <=> ADP + 4-Amino-2-methyl-5-(phosphooxymethyl)pyrimidine (R03471, EC 2.7.1.49). Catalysed by hydroxymethylpyrimidine/phosphomethylpyrimidine kinase: HNQ25_05755.
3) 4-Amino-2-methyl-5-(phosphooxymethyl)pyrimidine => 4-Amino-5-hydroxymethyl-2-methylpyrimidine diphosphate. Reaction R04509 (HNQ25_05755), as in step 7 of module M00895.
4) 4-Amino-5-hydroxymethyl-2-methylpyrimidine diphosphate + 4-Methyl-5-(2-phosphooxyethyl)thiazole => Thiamin monophosphate. 4-Amino-5-hydroxymethyl-2-methylpyrimidine diphosphate + 4-Methyl-5-(2-phosphooxyethyl)thiazole <=> Diphosphate + Thiamin monophosphate (R03223, EC 2.5.1.3). Catalysed by thiamine-phosphate pyrophosphorylase: HNQ25_05750.

[Further reactions]
* Thiamin monophosphate => Thiamine. Thiamin monophosphate + H2O <=> Thiamine + Orthophosphate (R02135, EC 3.1.3.100). Catalysed by ribosome biogenesis GTPase / thiamine phosphate phosphatase: rsgA (HNQ25_21225).
* Thiamin diphosphate => Thiamin monophosphate. Thiamin diphosphate + H2O <=> Thiamin monophosphate + Orthophosphate (R00615, EC 3.6.1.-). Catalysed by ribosome biogenesis GTPase / thiamine phosphate phosphatase: rsgA.
* Thiamin diphosphate => Thiamin triphosphate. Thiamin diphosphate + ADP <=> Thiamin triphosphate + AMP (R11319, EC 2.7.4.3). Catalysed by adenylate kinase: adk (HNQ25_07840).
* D-Glyceraldehyde 3-phosphate + Pyruvate => 1-Deoxy-D-xylulose 5-phosphate. Pyruvate + D-Glyceraldehyde 3-phosphate <=> 1-Deoxy-D-xylulose 5-phosphate + CO2 (R05636, EC 2.2.1.7). Catalysed by 1-deoxy-D-xylulose-5-phosphate synthase: dxs (HNQ25_05225).
* [Enzyme]-cysteine + L-Cysteine => [Enzyme]-S-sulfanylcysteine. [Enzyme]-cysteine + L-Cysteine <=> [Enzyme]-S-sulfanylcysteine + L-Alanine (R07460, EC 2.8.1.7). Catalysed by cysteine desulfurase: HNQ25_07400.
